Pathway: D-Amino acid metabolism - Panicum hallii (Hall's panicgrass)
KEGG pathway phai00470
Organism: Panicum hallii (Hall's panicgrass) (Eukaryotes > Plants > Monocots > Grass family)
Genes are placed on KEGG's reference pathway by orthology. The organism may not use every step.
Class: Metabolism > Metabolism of other amino acids

## Reactions
L-Serine <=> D-Serine (R00589, EC 5.1.1.18). Catalysed by serine racemase: 112901222.
D-Cysteine => Pyruvate. D-Cysteine + H2O <=> Hydrogen sulfide + Ammonia + Pyruvate (R01874, EC 4.4.1.15). Catalysed by D-cysteine desulfhydrase: 112880788, 112892640, 112898965.
LL-2,6-Diaminoheptanedioate <=> meso-2,6-Diaminoheptanedioate (R02735, EC 5.1.1.7). Catalysed by diaminopimelate epimerase: 112885983.
meso-2,6-Diaminoheptanedioate => L-Lysine. meso-2,6-Diaminoheptanedioate <=> L-Lysine + CO2 (R00451, EC 4.1.1.20). Catalysed by diaminopimelate decarboxylase: 112887274.
